# Methane metabolism - Effusibacillus dendaii
KEGG pathway eff00680
Organism: Effusibacillus dendaii (Prokaryotes > Bacteria > Bacilli > Effusibacillus)
The steps and any description are KEGG's general ones. This genome's genes are matched to them by orthology.
Class: Metabolism > Energy metabolism

Methane is metabolized principally by methanotrophs and methanogens in the global carbon cycle. Methanotrophs consume methane as the only source of carbon, while methanogens produce methane as a metabolic byproduct. Methylotrophs, which are microorganisms that can obtain energy for growth by oxidizing one-carbon compounds, such as methanol and methane, are situated between methanotrophs and methanogens. Methanogens can obtain energy for growth by converting a limited number of substrates to methane under anaerobic conditions. Three types of methanogenic pathways are known: CO2 to methane, methanol to methane, and acetate to methane. Methanogens use 2-mercaptoethanesulfonate (CoM; coenzyme M) as the terminal methyl carrier in methanogenesis and have four enzymes for CoM biosynthesis. Coenzyme B-Coenzyme M heterodisulfide reductase (Hdr), requiring for the final reaction steps of methanogenic pathway, is divided into two types: cytoplasmic HdrABC in most methanogens and membrane-bound HdrED in Methanosarcina species. In methanotrophs and methyltrophs methane is oxidized to form formaldehyde, which is at the diverging point for further oxidation to CO2 for energy source and assimilation for biosynthesis. There are three pathways that convert formaldehyde to C2 or C3 compounds: serine pathway, ribulose monophosphate pathway, and xylulose monophosphate pathway. The first two pathways are found in prokaryotes and the third is found in yeast. As a special case of methylotrophs, various amines can be used as carbon sources in trimethylamine metabolism.

Formaldehyde assimilation, ribulose monophosphate pathway (module M00345, complete in this genome):
1) D-Ribulose 5-phosphate + Formaldehyde <=> D-arabino-Hex-3-ulose 6-phosphate (R05338, EC 4.1.2.43). Catalysed by 3-hexulose-6-phosphate synthase: hxlA (skT53_30650).
2) D-arabino-Hex-3-ulose 6-phosphate <=> D-Fructose 6-phosphate (R05339, EC 5.3.1.27). Catalysed by 6-phospho-3-hexuloisomerase: hxlB (skT53_30640).
3) D-Fructose 6-phosphate => D-Fructose 1,6-bisphosphate. ATP + D-Fructose 6-phosphate <=> ADP + D-Fructose 1,6-bisphosphate (R00756, EC 2.7.1.11). Catalysed by 6-phosphofructokinase 1: pfkA (skT53_30070).
4) D-Fructose 1,6-bisphosphate <=> D-Glyceraldehyde 3-phosphate. D-Fructose 1,6-bisphosphate <=> Glycerone phosphate + D-Glyceraldehyde 3-phosphate (R01068, EC 4.1.2.13). Catalysed by fructose-bisphosphate aldolase, class II: skT53_26290.

Formaldehyde assimilation, serine pathway (module M00346, partly present):
1) Glycine => L-Serine. 5,10-Methylenetetrahydrofolate + Glycine + H2O <=> Tetrahydrofolate + L-Serine (R00945, EC 2.1.2.1). Catalysed by glycine hydroxymethyltransferase: skT53_26540.
2) L-Serine => Hydroxypyruvate. L-Serine + Glyoxylate <=> Hydroxypyruvate + Glycine (R00588, EC 2.6.1.45). Catalysed by alanine-glyoxylate transaminase / serine-glyoxylate transaminase / serine-pyruvate transaminase: skT53_08750.
3) Hydroxypyruvate => D-Glycerate. Reaction R01388. No gene is listed for this step.
4) D-Glycerate => 2-Phospho-D-glycerate. Reaction R08572. No gene is listed for this step.
5) 2-Phospho-D-glycerate <=> Phosphoenolpyruvate. 2-Phospho-D-glycerate <=> Phosphoenolpyruvate + H2O (R00658, EC 4.2.1.11). Catalysed by enolase 1/2/3: eno (skT53_19260).
6) Phosphoenolpyruvate => Oxaloacetate. Orthophosphate + Oxaloacetate <=> H2O + Phosphoenolpyruvate + CO2 (R00345, EC 4.1.1.31). Catalysed by phosphoenolpyruvate carboxylase: ppc (skT53_03740).
7) Oxaloacetate => (S)-Malate. (S)-Malate + NAD+ <=> Oxaloacetate + NADH + H+ (R00342, EC 1.1.1.37). Catalysed by malate dehydrogenase: mdh (skT53_30120).
8) (S)-Malate => L-Malyl-CoA. Reaction R01256. No gene is listed for this step.
9) L-Malyl-CoA => Glyoxylate. Reaction R00473. No gene is listed for this step.
10) Glyoxylate => Glycine. Reaction R00588 (skT53_08750), as in step 2 of module M00346.

Serine biosynthesis, glycerate-3P => serine (module M00020, partly present):
1) 3-Phospho-D-glycerate => 3-Phosphonooxypyruvate. 3-Phospho-D-glycerate + NAD+ <=> 3-Phosphonooxypyruvate + NADH + H+ (R01513, EC 1.1.1.95). Catalysed by D-3-phosphoglycerate dehydrogenase / 2-oxoglutarate reductase: skT53_08590, skT53_25780.
2) 3-Phosphonooxypyruvate => O-Phospho-L-serine. O-Phospho-L-serine + 2-Oxoglutarate <=> 3-Phosphonooxypyruvate + L-Glutamate (R04173, EC 2.6.1.52). Catalysed by phosphoserine aminotransferase: serC (skT53_08170).
3) O-Phospho-L-serine => L-Serine. Reaction R00582. No gene is listed for this step.

Further reactions:
- Acetate <=> Acetyl-CoA. ATP + Acetate + CoA <=> AMP + Diphosphate + Acetyl-CoA (R00235, EC 6.2.1.1). Catalysed by acetyl-CoA synthetase: acs_1 (skT53_12970), acsA_1 (skT53_13220), acsA_2 (skT53_22450), acs_2 (skT53_26440), acsA_3 (skT53_34360), acsA_4 (skT53_34700).
- Phosphoenolpyruvate => (2R)-O-Phospho-3-sulfolactate. (2R)-O-Phospho-3-sulfolactate <=> Sulfite + Phosphoenolpyruvate (R07476, EC 4.4.1.19). Catalysed by phosphosulfolactate synthase: skT53_03360.
- (2R)-3-Sulfolactate => 3-Sulfopyruvate. (2R)-3-Sulfolactate + NAD+ <=> 3-Sulfopyruvate + NADH + H+ (R07136, EC 1.1.1.37). Catalysed by malate dehydrogenase: mdh.
- D-Fructose 1,6-bisphosphate => D-Fructose 6-phosphate. D-Fructose 1,6-bisphosphate + H2O <=> D-Fructose 6-phosphate + Orthophosphate (R00762, EC 3.1.3.11). Catalysed by fructose-1,6-bisphosphatase II: fbp (skT53_26360).
- L-Serine => 5,10-Methylenetetrahydromethanopterin. L-Serine + 5,6,7,8-Tetrahydromethanopterin <=> 5,10-Methylenetetrahydromethanopterin + Glycine + H2O (R09099, EC 2.1.2.1). Catalysed by glycine hydroxymethyltransferase: skT53_26540.
- 2-Phospho-D-glycerate <=> 3-Phospho-D-glycerate (R01518, EC 5.4.2.11, 5.4.2.12). Catalysed by 2,3-bisphosphoglycerate-independent phosphoglycerate mutase: gpmI (skT53_19270); 2,3-bisphosphoglycerate-dependent phosphoglycerate mutase: skT53_16190.
- Formate => CO2. Formate + NAD+ <=> H+ + CO2 + NADH (R00519, EC 1.17.1.9). Catalysed by formate dehydrogenase major subunit: yjgC (skT53_11490), skT53_13620; formate dehydrogenase iron-sulfur subunit: skT53_13610.
- Formaldehyde => Formate. Formaldehyde + NAD+ + H2O <=> Formate + NADH + H+ (R00604, EC 1.2.1.46). Catalysed by glutathione-independent formaldehyde dehydrogenase: yycR (skT53_10180).
- S-(Hydroxymethyl)glutathione => S-Formylglutathione. S-(Hydroxymethyl)glutathione + NAD+ <=> S-Formylglutathione + NADH + H+ (R06983, EC 1.1.1.284). Catalysed by S-(hydroxymethyl)glutathione dehydrogenase / alcohol dehydrogenase: adhB (skT53_22390).

Modules complete in this genome:
- Formaldehyde assimilation, ribulose monophosphate pathway (M00345)
